beta-Alanine metabolism - Asparagus officinalis (garden asparagus)
KEGG pathway aof00410
Organism: Asparagus officinalis (garden asparagus) (Eukaryotes > Plants > Monocots > Asparagus family)
Genes are placed on KEGG's reference pathway by orthology. The organism may not use every step.
Class: Metabolism > Metabolism of other amino acids

Pyrimidine degradation, uracil => beta-alanine, thymine => 3-aminoisobutanoate (module M00046, complete in this genome)
1) Uracil <=> 5,6-Dihydrouracil. 5,6-Dihydrouracil + NADP+ <=> Uracil + NADPH + H+ (R00978, EC 1.3.1.2). Catalysed by dihydropyrimidine dehydrogenase (NADP+): 109823934.
2) 5,6-Dihydrouracil <=> 3-Ureidopropionate. 5,6-Dihydrouracil + H2O <=> 3-Ureidopropionate (R02269, EC 3.5.2.2). Catalysed by dihydropyrimidinase: 109820170.
3) 3-Ureidopropionate <=> beta-Alanine. 3-Ureidopropionate + H2O <=> beta-Alanine + CO2 + Ammonia (R00905, EC 3.5.1.6). Catalysed by beta-ureidopropionase: 109839449.
4) New starting compound: Thymine => (R)-5,6-Dihydrothymine. (R)-5,6-Dihydrothymine + NADP+ <=> Thymine + NADPH + H+ (R01415, EC 1.3.1.2). Catalysed by dihydropyrimidine dehydrogenase (NADP+): 109823934.
5) (R)-5,6-Dihydrothymine => (R)-3-Ureidoisobutyrate. (R)-5,6-Dihydrothymine + H2O <=> (R)-3-Ureidoisobutyrate (R03055, EC 3.5.2.2). Catalysed by dihydropyrimidinase: 109820170.
6) (R)-3-Ureidoisobutyrate => (R)-3-Amino-2-methylpropanoate. (R)-3-Ureidoisobutyrate + H2O <=> (R)-3-Amino-2-methylpropanoate + CO2 + Ammonia (R04666, EC 3.5.1.6). Catalysed by beta-ureidopropionase: 109839449.

Malonate semialdehyde pathway, propanoyl-CoA => acetyl-CoA (module M00013, partly present)
1) Propanoyl-CoA <=> Propenoyl-CoA. Propanoyl-CoA + Oxygen <=> Propenoyl-CoA + Hydrogen peroxide (R12356, EC 1.3.3.6). Catalysed by acyl-CoA oxidase: 109822962, 109825012, 109829250, 109837847, 109841534, 109843283, 109843284, 109848426.
2) Propenoyl-CoA <=> 3-Hydroxypropionyl-CoA. 3-Hydroxypropionyl-CoA <=> Propenoyl-CoA + H2O (R03045, EC 4.2.1.17). Catalysed by enoyl-CoA hydratase: 109850576.
3) 3-Hydroxypropionyl-CoA <=> 3-Hydroxypropanoate. 3-Hydroxypropanoate + CoA <=> 3-Hydroxypropionyl-CoA + H2O (R03158, EC 3.1.2.4). Catalysed by 3-hydroxyisobutyryl-CoA hydrolase: 109820159, 109825221, 109825354, 109825536, 109837452, 109839655, 109840796.
4) 3-Hydroxypropanoate <=> 3-Oxopropanoate. 3-Hydroxypropanoate + NAD+ <=> 3-Oxopropanoate + NADH + H+ (R01608, EC 1.1.1.59). Catalysed by 3-hydroxyisobutyrate/3-hydroxypropionate dehydrogenase: 109822246.
5) 3-Oxopropanoate => Acetyl-CoA. 3-Oxopropanoate + CoA + NAD+ <=> Acetyl-CoA + CO2 + NADH + H+ (R00705, EC 1.2.1.18, 1.2.1.27). Catalysed by malonate-semialdehyde dehydrogenase (acetylating) / methylmalonate-semialdehyde dehydrogenase: 109833831, 109833833. Alternatively: 3-Oxopropanoate + CoA + NADP+ <=> Acetyl-CoA + CO2 + NADPH + H+ (R00706, EC 1.2.1.18). Catalysed by malonate-semialdehyde dehydrogenase (acetylating) / methylmalonate-semialdehyde dehydrogenase: 109833831, 109833833.

Further reactions
beta-Alanine => Pantothenate. ATP + (R)-Pantoate + beta-Alanine <=> AMP + Diphosphate + Pantothenate (R02473, EC 6.3.2.1). Catalysed by pantoate--beta-alanine ligase: 109838239.
L-Aspartate => beta-Alanine. L-Aspartate <=> beta-Alanine + CO2 (R00489, EC 4.1.1.15). Catalysed by glutamate decarboxylase: 109820004, 109833558, 109845243.
Malonyl-CoA => Acetyl-CoA. Malonyl-CoA <=> Acetyl-CoA + CO2 (R00233, EC 4.1.1.9). Catalysed by malonyl-CoA decarboxylase: 109822213.
Spermine => Spermidine + 3-Aminopropanal. Spermine + Oxygen + H2O <=> Spermidine + 3-Aminopropanal + Hydrogen peroxide (R09076, EC 1.5.3.16, 1.5.3.17). Catalysed by polyamine oxidase: 109819841, 109820991; polyamine oxidase: 109827207, 109845387.
3-Aminopropanal => beta-Alanine. 3-Aminopropanal + NAD+ + H2O <=> beta-Alanine + NADH + H+ (R00904, EC 1.2.1.3). Catalysed by aldehyde dehydrogenase (NAD+): 109823674, 109830308, 109830441, 109839548, 109839572, 109840303; aldehyde dehydrogenase family 7 member A1: 109845011.
Spermidine => 1,3-Diaminopropane + 4-Aminobutyraldehyde. Spermidine + Oxygen + H2O <=> 1,3-Diaminopropane + 4-Aminobutyraldehyde + Hydrogen peroxide (R01914, EC 1.5.3.14). Catalysed by polyamine oxidase: 109819841, 109820991.
4-Aminobutyraldehyde => 4-Aminobutanoate. 4-Aminobutyraldehyde + NAD+ + H2O <=> 4-Aminobutanoate + NADH + H+ (R02549, EC 1.2.1.3). Catalysed by aldehyde dehydrogenase (NAD+): 109823674, 109830308, 109830441, 109839548, 109839572, 109840303; aldehyde dehydrogenase family 7 member A1: 109845011.
1,3-Diaminopropane => 3-Aminopropanal. 1,3-Diaminopropane + Oxygen + H2O <=> 3-Aminopropanal + Ammonia + Hydrogen peroxide (R03139, EC 1.4.3.21). Catalysed by primary-amine oxidase: 109824828, 109825605, 109832772, 109833761.
Spermidine => 3-Aminopropanal. Spermidine + Oxygen + H2O <=> Putrescine + 3-Aminopropanal + Hydrogen peroxide (R09077, EC 1.5.3.17). Catalysed by polyamine oxidase: 109827207, 109845387.

Compounds on the reference map, across all species
Acetyl-CoA; L-Aspartate; Malonyl-CoA; beta-Alanine; Propanoyl-CoA; Uracil; L-Histidine; 3-Oxopropanoate; Spermidine; 4-Aminobutanoate; Malonate; Carnosine; 5,6-Dihydrouracil; 4-Aminobutyraldehyde; Spermine; Propynoate; Pantothenate; Propenoyl-CoA; 1,3-Diaminopropane; 3-Hydroxypropanoate; N-Acetyl-beta-alanine; beta-Alanyl-N(pi)-methyl-L-histidine; beta-Alanyl-CoA; 3-Ureidopropionate; D-4'-Phosphopantothenate; Quinolinate; beta-Alanyl-L-arginine; beta-Alanyl-L-lysine; 3-Aminopropanal; 3-Hydroxypropionyl-CoA; beta-Nitropropanoate; 3-Aminopropiononitrile

Modules complete in this genome
Pyrimidine degradation, uracil => beta-alanine, thymine => 3-aminoisobutanoate (M00046)

Related pathways
Fatty acid biosynthesis; Pyrimidine metabolism; Alanine, aspartate and glutamate metabolism; Arginine and proline metabolism; Cyanoamino acid metabolism; Propanoate metabolism; Pantothenate and CoA biosynthesis
